Organism: Streptomyces griseoluteus. Proteins placed by automatic annotation (unreviewed entries).

Sub-pathway: D-ribose 5-phosphate from beta-D-ribopyranose
Step 2 of 2: ribokinase (EC 2.7.1.15). Genes: rbsK (E5082_26425, A0A4Z1D774), rbsK (E5082_07650, A0A4Z1DQ27)
  D-ribose + ATP = D-ribose 5-phosphate + ADP + H(+) [RHEA:13697]

Pathway: D-ribose degradation (carbohydrate metabolism) in Streptomyces griseoluteus.
